Starch and sucrose metabolism in Leptotrichia buccalis C 1013 b
Subsystem of AGORA2 Leptotrichia buccalis C 1013 b, a genome-scale metabolic model of Leptotrichia buccalis C 1013 b, version 2.01. It holds 14 reactions and 13 genes.
Reactions are grouped by the subsystem they have in other AGORA2 strains.

- Maltose + maltotriose -> D-glucose + Maltotetraose in the cytoplasm. Amylomaltase (maltotriose) (EC 2.4.1.25), encoded by g.1972.peg.34.
- H2O + alpha-Methyl-D-glucoside <-> D-glucose + methanol in the cytoplasm. beta-glucosidase (methyl-alpha-D-glucoside) (EC 3.2.1.21), encoded by g.1972.peg.1543.
- H2O + beta-Methylglucoside <-> D-glucose + methanol in the cytoplasm. beta-glucosidase (EC 3.2.1.21), encoded by g.1972.peg.1543.
- Maltose + Maltotetraose -> D-glucose + maltopentaose in the cytoplasm. Amylomaltase (maltotetraose) (EC 2.4.1.25), encoded by g.1972.peg.34.
- Maltose + maltopentaose -> D-glucose + Maltohexaose in the cytoplasm. Amylomaltase (maltopentaose) (EC 2.4.1.25), encoded by g.1972.peg.34.
- Maltose + Maltohexaose -> D-glucose + maltoheptaose in the cytoplasm. Amylomaltase (maltohexaose) (EC 2.4.1.25), encoded by g.1972.peg.34.
- cellobiose + H2O -> 2 D-glucose in the cytoplasm. 1,4-beta-D-Glucan glucohydrolase (EC 3.2.1.21), encoded by g.1972.peg.1543.
- H2O + Sucrose 6-phosphate -> D-Fructose + D-Glucose 6-phosphate in the cytoplasm. beta-fructofuranosidase (EC 3.2.1.26), encoded by g.1972.peg.1108 or g.1972.peg.1699 or g.1972.peg.348.
- ADP alpha-D-glucoside(2-) -> ADP + Glycogen + H+ in the cytoplasm. glycogen synthase (ADPGlc) (EC 2.4.1.21), encoded by g.1972.peg.1551 or g.1972.peg.1836.
- Glycogen + phosphate -> D-Glucose 1-phosphate in the cytoplasm. glycogen phosphorylase, encoded by g.1972.peg.1063 or g.1972.peg.1742.
- 3-Phospho-D-glyceroyl phosphate + D-Glucose 1-phosphate <-> 3-Phospho-D-glycerate + Alpha-D-Glucose 1,6-bisphosphate in the cytoplasm. 3 phospho D glyceroyl phosphate alpha D glucose 1 phosphate 6 phosphotransferase, encoded by g.1972.peg.2178.
- H2O + Maltose 6-phosphate -> D-Glucose 6-phosphate + D-glucose in the cytoplasm. maltose-6-phosphate hydrolase (EC 3.2.1.122), encoded by g.1972.peg.605.
- Acetyl-CoA + Maltose <-> Acetyl-maltose + CoA in the cytoplasm. maltose O-acetyltransferase (EC 2.3.1.79), encoded by g.1972.peg.2005.
- H2O + alpha,alpha-Trehalose 6-phosphate -> D-Glucose 6-phosphate + D-glucose in the cytoplasm. trehalose-6-phosphate hydrolase (EC 3.2.1.93), encoded by g.1972.peg.17.

Genes: g.1972.peg.34, g.1972.peg.1543, g.1972.peg.1108, g.1972.peg.1699, g.1972.peg.348, g.1972.peg.2178, g.1972.peg.1063, g.1972.peg.1742, g.1972.peg.1551, g.1972.peg.1836, g.1972.peg.605, g.1972.peg.2005, g.1972.peg.17